A KEGG organism pathway
Organism: Xanthomonas perforans (Prokaryotes > Bacteria > other Gammaproteobacteria > Xanthomonas)
The steps and any description are KEGG's general ones. This genome's genes are matched to them by orthology.

## Reaction sequence 1
Step 1: Acetyl-CoA + Oxaloacetate <=> Citrate. Citrate + CoA <=> Acetyl-CoA + H2O + Oxaloacetate (R00351, EC 2.3.3.1). Catalysed by citrate synthase: BJD13_22215.
Step 2: Citrate <=> Isocitrate. Citrate <=> cis-Aconitate + H2O (R01325, EC 4.2.1.3). Catalysed by aconitate hydratase: BJD13_06960; aconitate hydratase 2 / 2-methylisocitrate dehydratase: BJD13_06945. Then: Isocitrate <=> cis-Aconitate + H2O (R01900, EC 4.2.1.3). Catalysed by aconitate hydratase: BJD13_06960; aconitate hydratase 2 / 2-methylisocitrate dehydratase: BJD13_06945. Alternatively: Citrate <=> Isocitrate (R01324, EC 4.2.1.3). Catalysed by aconitate hydratase: BJD13_06960; aconitate hydratase 2 / 2-methylisocitrate dehydratase: BJD13_06945.
Step 3: Isocitrate => 2-Oxoglutarate. Isocitrate + NADP+ <=> Oxalosuccinate + NADPH + H+ (R01899, EC 1.1.1.42). Catalysed by isocitrate dehydrogenase: BJD13_19740. Then: Oxalosuccinate <=> 2-Oxoglutarate + CO2 (R00268, EC 1.1.1.42). Catalysed by isocitrate dehydrogenase: BJD13_19740. Alternatively: Isocitrate + NADP+ <=> 2-Oxoglutarate + CO2 + NADPH + H+ (R00267, EC 1.1.1.42). Catalysed by isocitrate dehydrogenase: BJD13_19740. Alternatively: Isocitrate + NAD+ <=> 2-Oxoglutarate + CO2 + NADH + H+ (R00709, EC 1.1.1.41). Catalysed by isocitrate dehydrogenase (NAD+): BJD13_11535.
Step 4: 2-Oxoglutarate + Enzyme N6-(lipoyl)lysine => [Dihydrolipoyllysine-residue succinyltransferase] S-succinyldihydrolipoyllysine. 2-Oxoglutarate + Thiamin diphosphate <=> 3-Carboxy-1-hydroxypropyl-ThPP + CO2 (R00621, EC 1.2.4.2). Catalysed by 2-oxoglutarate dehydrogenase E1 component: BJD13_08955. Then: 3-Carboxy-1-hydroxypropyl-ThPP + Enzyme N6-(lipoyl)lysine <=> [Dihydrolipoyllysine-residue succinyltransferase] S-succinyldihydrolipoyllysine + Thiamin diphosphate (R03316, EC 1.2.4.2). Catalysed by 2-oxoglutarate dehydrogenase E1 component: BJD13_08955. Alternatively: 2-Oxoglutarate + Enzyme N6-(lipoyl)lysine <=> [Dihydrolipoyllysine-residue succinyltransferase] S-succinyldihydrolipoyllysine + CO2 (R01700, EC 1.2.4.2). Catalysed by 2-oxoglutarate dehydrogenase E1 component: BJD13_08955.
Step 5: [Dihydrolipoyllysine-residue succinyltransferase] S-succinyldihydrolipoyllysine <=> Succinyl-CoA + Enzyme N6-(dihydrolipoyl)lysine. Succinyl-CoA + Enzyme N6-(dihydrolipoyl)lysine <=> CoA + [Dihydrolipoyllysine-residue succinyltransferase] S-succinyldihydrolipoyllysine (R02570, EC 2.3.1.61). Catalysed by 2-oxoglutarate dehydrogenase E2 component (dihydrolipoamide succinyltransferase): BJD13_08960.
Step 6: Enzyme N6-(dihydrolipoyl)lysine <=> Enzyme N6-(lipoyl)lysine. Enzyme N6-(dihydrolipoyl)lysine + NAD+ <=> Enzyme N6-(lipoyl)lysine + NADH + H+ (R07618, EC 1.8.1.4). Catalysed by dihydrolipoyl dehydrogenase: BJD13_08965, BJD13_20865.
Step 7: Succinyl-CoA <=> Succinate. ATP + Succinate + CoA <=> ADP + Orthophosphate + Succinyl-CoA (R00405, EC 6.2.1.5). Catalysed by succinyl-CoA synthetase alpha subunit: BJD13_22760; succinyl-CoA synthetase beta subunit: BJD13_22755.
Step 8: Succinate <=> Fumarate. Quinone + Succinate <=> Hydroquinone + Fumarate (R02164, EC 1.3.5.1). Catalysed by succinate dehydrogenase flavoprotein subunit: BJD13_05325; succinate dehydrogenase iron-sulfur subunit: BJD13_05335; succinate dehydrogenase cytochrome b subunit: BJD13_05315; succinate dehydrogenase membrane anchor subunit: BJD13_05320.
Step 9: Fumarate <=> (S)-Malate. (S)-Malate <=> Fumarate + H2O (R01082, EC 4.2.1.2). Catalysed by fumarate hydratase, class I: BJD13_09260; fumarate hydratase, class II: aspA (BJD13_08920).
Step 10: (S)-Malate <=> Oxaloacetate. (S)-Malate + NAD+ <=> Oxaloacetate + NADH + H+ (R00342, EC 1.1.1.37). Catalysed by malate dehydrogenase: BJD13_11740.

## Reaction sequence 2
Step 1: Pyruvate + Thiamin diphosphate => 2-(alpha-Hydroxyethyl)thiamine diphosphate. Pyruvate + Thiamin diphosphate <=> 2-(alpha-Hydroxyethyl)thiamine diphosphate + CO2 (R00014, EC 1.2.4.1). Catalysed by pyruvate dehydrogenase E1 component: BJD13_13985.
Step 2: 2-(alpha-Hydroxyethyl)thiamine diphosphate + Enzyme N6-(lipoyl)lysine <=> [Dihydrolipoyllysine-residue acetyltransferase] S-acetyldihydrolipoyllysine + Thiamin diphosphate (R03270, EC 1.2.4.1). Catalysed by pyruvate dehydrogenase E1 component: BJD13_13985.
Step 3: [Dihydrolipoyllysine-residue acetyltransferase] S-acetyldihydrolipoyllysine <=> Acetyl-CoA + Enzyme N6-(dihydrolipoyl)lysine. Acetyl-CoA + Enzyme N6-(dihydrolipoyl)lysine <=> CoA + [Dihydrolipoyllysine-residue acetyltransferase] S-acetyldihydrolipoyllysine (R02569, EC 2.3.1.12). Catalysed by pyruvate dehydrogenase E2 component (dihydrolipoyllysine-residue acetyltransferase): BJD13_20855.
Alternative to steps 1-3: Pyruvate => Acetyl-CoA. Pyruvate + CoA + NAD+ <=> Acetyl-CoA + CO2 + NADH + H+ (R00209, EC 1.2.1.104). Catalysed by pyruvate dehydrogenase E1 component: BJD13_13985; dihydrolipoyl dehydrogenase: BJD13_08965, BJD13_20865; pyruvate dehydrogenase E2 component (dihydrolipoyllysine-residue acetyltransferase): BJD13_20855.
Step 4: Enzyme N6-(dihydrolipoyl)lysine <=> Enzyme N6-(lipoyl)lysine. Reaction R07618 (BJD13_08965, BJD13_20865), as in step 6 of reaction sequence 1.

Name of this pathway: Citrate cycle (TCA cycle) - Xanthomonas perforans
KEGG pathway xpe00020
Class: Metabolism > Carbohydrate metabolism

## Modules complete in this genome
Citrate cycle, first carbon oxidation, oxaloacetate => 2-oxoglutarate (M00010)
Citrate cycle, second carbon oxidation, 2-oxoglutarate => oxaloacetate (M00011)
Citrate cycle (TCA cycle, Krebs cycle) (M00009)
Pyruvate oxidation, pyruvate => acetyl-CoA (M00307)
Methylcitrate cycle (M00982)
